EMBL GEMs Nocardia cummidelens NBRC 100378: Valine, leucine, and isoleucine metabolism
Organism: Nocardia cummidelens NBRC 100378
19 reactions and 19 genes.
The model file names no subsystems; reactions are grouped by the subsystem or pathway that their identifiers have in BiGG, VMH, KEGG or MetaCyc, so a group may be only a fragment of its pathway.

1. 3-hydroxyisobutyryl-CoA hydrolase, EC 3.1.2.4
   H2O + (S)-3-Hydroxyisobutyryl-CoA → Coenzyme A + H+ + 3-Hydroxy-2-methylpropanoate  (cytosol)

2. 3-hydroxyisobutyrate dehydrogenase, EC 1.1.1.35
   Nicotinamide adenine dinucleotide + 3-Hydroxy-2-methylpropanoate → H+ + Nicotinamide adenine dinucleotide - reduced + (S)-Methylmalonate semialdehyde  (cytosol)
   Genes: WP_056809111.1 or WP_056820704.1

3. Acetolactate synthase, EC 2.2.1.6
   H+ + 2 Pyruvate → (S)-2-Acetolactate + CO2  (cytosol)
   Genes: WP_056809166.1 or (ilvN [WP_019048314_1] and WP_056809166.1) or (ilvN [WP_019048314_1] and WP_056812088.1)

4. Acyl CoA dehydrogenase  isobutyryl CoA, EC 1.3.99.2
   O2 + 2 Isobutyryl-CoA → 2 H2O + 2 2-Methylprop-2-enoyl-CoA  (cytosol)
   Genes: OHS03_RS24770 [WP_062987042_1] or WP_084465403.1

5. Dihydroxy-acid dehydratase (2,3-dihydroxy-3-methylbutanoate), EC 4.2.1.9
   (R)-2,3-Dihydroxy-3-methylbutanoate → 3-Methyl-2-oxobutanoate + H2O  (cytosol)
   Genes: WP_056812090.1 or WP_056820246.1

6. 2-isopropylmalate synthase, EC 2.3.3.13
   3-Methyl-2-oxobutanoate + Acetyl-CoA + H2O → 3-Carboxy-3-hydroxy-4-methylpentanoate + Coenzyme A + H+  (cytosol)
   Genes: leuA [WP_056821969_1] or WP_084465374.1

7. 2-isopropylmalate hydratase, EC 4.2.1.33
   2-Isopropylmaleate + H2O ⇌ 3-Carboxy-3-hydroxy-4-methylpentanoate  (cytosol)
   Genes: leuD [WP_056811976_1] and leuC [WP_056811977_1]

8. Valine dehydrogenase, EC 1.4.1.23, 1.4.1.9
   H2O + Nicotinamide adenine dinucleotide + L-Valine ⇌ 3-Methyl-2-oxobutanoate + H+ + Nicotinamide adenine dinucleotide - reduced + Ammonium  (cytosol)
   Genes: WP_063004192.1

9. Valine transaminase, EC 2.6.1.6
   2-Oxoglutarate + L-Valine ⇌ 3-Methyl-2-oxobutanoate + L-Glutamate  (cytosol)
   Genes: WP_056816624.1

10. Isoleucine transaminase, EC 2.6.1.42
   2-Oxoglutarate + L-Isoleucine ⇌ (S)-3-Methyl-2-oxopentanoate + L-Glutamate  (cytosol)
   Genes: WP_056816624.1

11. Leucine transaminase, EC 2.6.1.67
   2-Oxoglutarate + L-Leucine ⇌ 4-Methyl-2-oxopentanoate + L-Glutamate  (cytosol)
   Genes: WP_056816624.1

12. L leucine dehydrogenase, EC 1.4.1.9
   H2O + L-Leucine + Nicotinamide adenine dinucleotide ⇌ 4-Methyl-2-oxopentanoate + H+ + Nicotinamide adenine dinucleotide - reduced + Ammonium  (cytosol)
   Genes: WP_063004192.1

13. 3-isopropylmalate dehydrogenase, EC 1.1.1.85
   3-Carboxy-2-hydroxy-4-methylpentanoate + Nicotinamide adenine dinucleotide → 3-Carboxy-4-methyl-2-oxopentanoate + H+ + Nicotinamide adenine dinucleotide - reduced  (cytosol)
   Genes: WP_063004250.1

14. 2-Oxo-4-methyl-3-carboxypentanoate decarboxylation, EC 1.1.1.85
   3-Carboxy-4-methyl-2-oxopentanoate + H+ → 4-Methyl-2-oxopentanoate + CO2  (cytosol)
   Genes: none (spontaneous)

15. 3-isopropylmalate dehydratase, EC 4.2.1.33
   3-Carboxy-2-hydroxy-4-methylpentanoate ⇌ 2-Isopropylmaleate + H2O  (cytosol)
   Genes: leuD [WP_056811976_1] and leuC [WP_056811977_1]

16. L-threonine deaminase, EC 4.3.1.19
   L-Threonine → 2-Oxobutanoate + Ammonium  (cytosol)
   Genes: WP_063005032.1 or WP_063005385.1

17. 2-aceto-2-hydroxybutanoate synthase, EC 2.2.1.6
   2-Oxobutanoate + H+ + Pyruvate → (S)-2-Aceto-2-hydroxybutanoate + CO2  (cytosol)
   Genes: WP_056809166.1

18. Ketol-acid reductoisomerase (2-Acetolactate), EC 1.1.1.86
   (S)-2-Aceto-2-hydroxybutanoate + H+ + Nicotinamide adenine dinucleotide phosphate - reduced ⇌ (R)-2,3-Dihydroxy-3-methylpentanoate + Nicotinamide adenine dinucleotide phosphate  (cytosol)
   Genes: WP_056812085.1

19. Dihydroxy-acid dehydratase (2,3-dihydroxy-3-methylpentanoate), EC 4.2.1.9
   (R)-2,3-Dihydroxy-3-methylpentanoate → (S)-3-Methyl-2-oxopentanoate + H2O  (cytosol)
   Genes: WP_056812090.1